Pathway: Ribosome - Neomoorella humiferrea
KEGG pathway mhui03010
Organism: Neomoorella humiferrea (Prokaryotes > Bacteria > Clostridia > Neomoorella)
Derived from the reference map by orthology, which does not show that the pathway is active here.
Only part of this genome's gene assignments is listed here.
Class: Genetic Information Processing > Translation

Genes:
- rplA (MHLNE_25660): large subunit ribosomal protein L1 [K02863]
- rplJ (MHLNE_25650): large subunit ribosomal protein L10 [K02864]
- rplK (MHLNE_25670): large subunit ribosomal protein L11 [K02867]
- rplM (MHLNE_25210): 50S ribosomal protein L13 [K02871]
- rplN (MHLNE_25450): large subunit ribosomal protein L14 [K02874]
- rplO (MHLNE_25360): large subunit ribosomal protein L15 [K02876]
- rplP (MHLNE_25480): large subunit ribosomal protein L16 [K02878]
- rplQ (MHLNE_25260): large subunit ribosomal protein L17 [K02879]
- rplR (MHLNE_25390): large subunit ribosomal protein L18 [K02881]
- rplT (MHLNE_17700): large subunit ribosomal protein L20 [K02887]
- rplU (MHLNE_05510): large subunit ribosomal protein L21 [K02888]
- rplV (MHLNE_25500): large subunit ribosomal protein L22 [K02890]
- rplW (MHLNE_25530): large subunit ribosomal protein L23 [K02892]
- rplX (MHLNE_25440): large subunit ribosomal protein L24 [K02895]
- rpmA (MHLNE_05530): large subunit ribosomal protein L27 [K02899]
- rpmB (MHLNE_09360): large subunit ribosomal protein L28 [K02902]
- rpmC (MHLNE_25470): large subunit ribosomal protein L29 [K02904]
- rplC (MHLNE_25550): large subunit ribosomal protein L3 [K02906]
- rpmD (MHLNE_25370): large subunit ribosomal protein L30 [K02907]
- rpmE (MHLNE_24790): large subunit ribosomal protein L31 [K02909]
- rpmF (MHLNE_09550): large subunit ribosomal protein L32 [K02911]
- rpmG2 (MHLNE_25700): large subunit ribosomal protein L33 [K02913]
- rpmI (MHLNE_17710): large subunit ribosomal protein L35 [K02916]
- rplE (MHLNE_25430): large subunit ribosomal protein L5 [K02931]
- rplL (MHLNE_25640): large subunit ribosomal protein L7/L12 [K02935]
- rplI (MHLNE_01470): large subunit ribosomal protein L9 [K02939]
- ispH (MHLNE_14050): small subunit ribosomal protein S1 [K02945]
- rpsK (MHLNE_25290): small subunit ribosomal protein S11 [K02948]
- rpsL (MHLNE_25600): small subunit ribosomal protein S12 [K02950]
- rpsM (MHLNE_25300): small subunit ribosomal protein S13 [K02952]
- rpsZ (MHLNE_25420): small subunit ribosomal protein S14 [K02954]
- rpsO (MHLNE_10820): small subunit ribosomal protein S15 [K02956]
- rpsP (MHLNE_09850): small subunit ribosomal protein S16 [K02959]
- rpsQ (MHLNE_25460): small subunit ribosomal protein S17 [K02961]
- rpsR (MHLNE_01450): small subunit ribosomal protein S18 [K02963]
- rpsS (MHLNE_25510): small subunit ribosomal protein S19 [K02965]
- rpsB (MHLNE_10580): small subunit ribosomal protein S2 [K02967]
- rpsU (MHLNE_05980): small subunit ribosomal protein S21 [K02970]
- rpsC (MHLNE_25490): small subunit ribosomal protein S3 [K02982]
- rpsD (MHLNE_25280): small subunit ribosomal protein S4 [K02986]
- rpsE (MHLNE_25380): small subunit ribosomal protein S5 [K02988]
- rpsF (MHLNE_01430): small subunit ribosomal protein S6 [K02990]
- rpsG (MHLNE_25590): small subunit ribosomal protein S7 [K02992]
- rpsH (MHLNE_25410): small subunit ribosomal protein S8 [K02994]
- rpsI (MHLNE_25200): small subunit ribosomal protein S9 [K02996]
- rplGB (MHLNE_25610): large subunit ribosomal protein L7A [K07590]
